NAD(+) biosynthesis in Monilinia fructigena

Class: Cofactor biosynthesis. Proteins placed by automatic annotation (unreviewed entries).

Sub-pathway: NAD(+) from deamido-NAD(+) (L-Gln route)
Step 1 of 1: NAD(+) synthase (glutamine-hydrolyzing) (EC 6.3.5.1). Genes: DID88_000040 (A0A395IJ38)
  deamido-NAD(+) + L-glutamine + ATP + H2O = L-glutamate + AMP + diphosphate + NAD(+) + H(+) [RHEA:24384]

Sub-pathway: nicotinate D-ribonucleotide from nicotinate
Step 1 of 1: nicotinate phosphoribosyltransferase (EC 6.3.4.21). Genes: DID88_004239 (A0A395IXU1)
  5-phospho-alpha-D-ribose 1-diphosphate + nicotinate + ATP + H2O = nicotinate beta-D-ribonucleotide + ADP + phosphate + diphosphate [RHEA:36163]

Sub-pathway: quinolinate from L-kynurenine
Step 2 of 3: kynureninase (EC 3.7.1.3). Genes: BNA5 (DID88_004885, A0A395IVE6)
  3-hydroxy-L-kynurenine + H2O = 3-hydroxyanthranilate + L-alanine + H(+) [RHEA:25143]
  L-kynurenine + H2O = anthranilate + L-alanine + H(+) [RHEA:16813]
Step 3 of 3: 3-hydroxyanthranilate 3,4-dioxygenase (EC 1.13.11.6). Genes: BNA1 (DID88_003840, A0A395IUT1)
  3-hydroxyanthranilate + O2 = (2Z,4Z)-2-amino-3-carboxymuconate 6-semialdehyde [RHEA:17953]

Sub-pathway: nicotinate D-ribonucleotide from quinolinate
Step 1 of 1: nicotinate-nucleotide diphosphorylase (carboxylating) (EC 2.4.2.19). Genes: DID88_003058 (A0A395IEF4), DID88_006691 (A0A395IFK0)
  nicotinate beta-D-ribonucleotide + CO2 + diphosphate = quinolinate + 5-phospho-alpha-D-ribose 1-diphosphate + 2 H(+) [RHEA:12733]
